protein S-nitrosylation and denitrosylation in Saccharina japonica
Subsystem of 16bestgem Saccharina japonica, a genome-scale metabolic model of Saccharina japonica. It holds 3 reactions and 2 genes.

- a [protein] 3-nitrosothio-L-alanine + glutathione <=> a [protein]-L-cysteine + S-nitrosoglutathione in the cytosol. RXN-17887, no gene assigned.
- S-nitrosoglutathione + NADH + H+ => S-(hydroxysulfenamide)glutathione + NAD+ in the cytosol. RXN-17884, encoded by (SJ21601) or (SJ19064).
- S-(hydroxysulfenamide)glutathione + glutathione => glutathione disulfide + hydroxylamine in the cytosol. RXN-17886, no gene assigned.